DNA replication in Lysinibacillus macroides

Class: Genetic information processing. Proteins placed by automatic annotation (unreviewed entries).

Member: ribonucleoside-diphosphate reductase (EC 1.17.4.1). Genes: ADM90_15080 (A0A0M9DFP3), ADM90_15075 (A0A0N0CUX4)
  a 2'-deoxyribonucleoside 5'-diphosphate + [thioredoxin]-disulfide + H2O = a ribonucleoside 5'-diphosphate + [thioredoxin]-dithiol [RHEA:23252]
